A KEGG organism pathway
Organism: Caldilinea aerophila (Prokaryotes > Bacteria > Chloroflexota > Caldilinea)
The steps and any description are KEGG's general ones. This genome's genes are matched to them by orthology.

Reaction sequence 1
(1) D-Glucose 1-phosphate => dTDP-glucose. dTTP + D-Glucose 1-phosphate <=> Diphosphate + dTDP-glucose (R02328, EC 2.7.7.24). Catalysed by glucose-1-phosphate thymidylyltransferase: rfbA (CLDAP_01250).
(2) dTDP-glucose => dTDP-4-oxo-6-deoxy-D-glucose. dTDP-glucose <=> dTDP-4-oxo-6-deoxy-D-glucose + H2O (R06513, EC 4.2.1.46). Catalysed by dTDP-glucose 4,6-dehydratase: rmlB (CLDAP_01270), CLDAP_15490.
(3) dTDP-4-oxo-6-deoxy-D-glucose <=> dTDP-4-dehydro-beta-L-rhamnose (R06514, EC 5.1.3.13). Catalysed by dTDP-4-dehydrorhamnose 3,5-epimerase: rfbC (CLDAP_37690).
(4) dTDP-4-dehydro-beta-L-rhamnose => dTDP-L-rhamnose. dTDP-L-rhamnose + NADP+ <=> dTDP-4-dehydro-beta-L-rhamnose + NADPH + H+ (R02777, EC 1.1.1.133). Catalysed by dTDP-4-dehydrorhamnose reductase: rfbD (CLDAP_13100).

Reaction sequence 2
(1) D-Fructose 6-phosphate => D-Mannose 6-phosphate. D-Mannose 6-phosphate <=> D-Fructose 6-phosphate (R00772, EC 5.3.1.8). Catalysed by mannose-6-phosphate isomerase: CLDAP_30300, pmi (CLDAP_34270).
(2) D-Mannose 6-phosphate <=> D-Mannose 1-phosphate (R01818, EC 5.4.2.8). Catalysed by mannose-1-phosphate guanylyltransferase / phosphomannomutase: CLDAP_03450.
(3) D-Mannose 1-phosphate <=> GDP-mannose. GTP + D-Mannose 1-phosphate <=> Diphosphate + GDP-mannose (R00885, EC 2.7.7.13). Catalysed by mannose-1-phosphate guanylyltransferase: CLDAP_39640.
(4) GDP-mannose => GDP-4-dehydro-6-deoxy-D-mannose. GDP-mannose <=> GDP-4-dehydro-6-deoxy-D-mannose + H2O (R00888, EC 4.2.1.47). Catalysed by GDPmannose 4,6-dehydratase: gmd (CLDAP_05850).
(5) GDP-4-dehydro-6-deoxy-D-mannose => GDP-4-amino-4,6-dideoxy-alpha-D-mannose. GDP-4-amino-4,6-dideoxy-alpha-D-mannose + 2-Oxoglutarate <=> GDP-4-dehydro-6-deoxy-D-mannose + L-Glutamate (R10460, EC 2.6.1.102). Catalysed by perosamine synthetase: CLDAP_21470, CLDAP_10910.

Reaction sequence 3
(1) GDP-mannose => GDP-4-dehydro-6-deoxy-D-mannose. Reaction R00888 (gmd), as in step 4 of reaction sequence 2.
(2) GDP-4-dehydro-6-deoxy-D-mannose => GDP-6-deoxy-D-mannose. GDP-6-deoxy-D-mannose + NAD+ <=> GDP-4-dehydro-6-deoxy-D-mannose + NADH + H+ (R03397, EC 1.1.1.281). Catalysed by GDP-4-dehydro-6-deoxy-D-mannose reductase: CLDAP_16990. Alternatively: GDP-6-deoxy-D-mannose + NADP+ <=> GDP-4-dehydro-6-deoxy-D-mannose + NADPH + H+ (R03399, EC 1.1.1.281). Catalysed by GDP-4-dehydro-6-deoxy-D-mannose reductase: CLDAP_16990.

Reaction sequence 4
(1) D-Glucose 1-phosphate <=> CDP-glucose. CTP + D-Glucose 1-phosphate <=> Diphosphate + CDP-glucose (R00956, EC 2.7.7.33). Catalysed by glucose-1-phosphate cytidylyltransferase: ddhA (CLDAP_10500).
(2) CDP-glucose => CDP-4-dehydro-6-deoxy-D-glucose. CDP-glucose <=> CDP-4-dehydro-6-deoxy-D-glucose + H2O (R02426, EC 4.2.1.45). Catalysed by CDP-glucose 4,6-dehydratase: rfbG (CLDAP_10490).
(3) CDP-4-dehydro-6-deoxy-D-glucose => CDP-4-dehydro-3,6-dideoxy-D-glucose. CDP-4-dehydro-3,6-dideoxy-D-glucose + NAD+ + H2O <=> CDP-4-dehydro-6-deoxy-D-glucose + NADH + H+ (R03391, EC 1.17.1.1). Catalysed by CDP-4-dehydro-6-deoxyglucose reductase, E1: CLDAP_10480. Alternatively: CDP-4-dehydro-3,6-dideoxy-D-glucose + NADP+ + H2O <=> CDP-4-dehydro-6-deoxy-D-glucose + NADPH + H+ (R03392, EC 1.17.1.1). Catalysed by CDP-4-dehydro-6-deoxyglucose reductase, E1: CLDAP_10480.
(4) CDP-4-dehydro-3,6-dideoxy-D-glucose => CDP-3,6-dideoxy-D-glucose. CDP-3,6-dideoxy-D-glucose + NADP+ <=> CDP-4-dehydro-3,6-dideoxy-D-glucose + NADPH + H+ (R04265, EC 1.1.1.342). Catalysed by CDP-paratose synthetase: CLDAP_10470.
(5) CDP-3,6-dideoxy-D-glucose <=> CDP-3,6-dideoxy-D-mannose (R04266, EC 5.1.3.10). Catalysed by CDP-paratose 2-epimerase: CLDAP_10430, galE (CLDAP_10460).

Reaction sequence 5 (genes listed for only part of it)
(1) UDP-N-acetyl-alpha-D-glucosamine => UDP-N-acetyl-2-amino-2-deoxy-D-glucuronate. UDP-N-acetyl-alpha-D-glucosamine + 2 NAD+ + H2O <=> UDP-N-acetyl-2-amino-2-deoxy-D-glucuronate + 2 NADH + 2 H+ (R00421, EC 1.1.1.136). Catalysed by UDP-N-acetyl-D-glucosamine dehydrogenase: CLDAP_37380.
(2) UDP-N-acetyl-2-amino-2-deoxy-D-glucuronate => UDP-2-acetamido-2-deoxy-alpha-D-ribo-hex-3-uluronate. Reaction R10140. No gene is listed for this step.
(3) UDP-2-acetamido-2-deoxy-alpha-D-ribo-hex-3-uluronate => UDP-2-acetamido-3-amino-2,3-dideoxy-alpha-D-glucuronate. Reaction R10141. No gene is listed for this step.
(4) UDP-2-acetamido-3-amino-2,3-dideoxy-alpha-D-glucuronate => UDP-2,3-diacetamido-2,3-dideoxy-alpha-D-glucuronate. Acetyl-CoA + UDP-2-acetamido-3-amino-2,3-dideoxy-alpha-D-glucuronate <=> CoA + UDP-2,3-diacetamido-2,3-dideoxy-alpha-D-glucuronate (R10100, EC 2.3.1.201). Catalysed by UDP-2-acetamido-3-amino-2,3-dideoxy-glucuronate N-acetyltransferase: CLDAP_40370, CLDAP_36230.
(5) UDP-2,3-diacetamido-2,3-dideoxy-alpha-D-glucuronate <=> UDP-2,3-diacetamido-2,3-dideoxy-alpha-D-mannuronate (R09600, EC 5.1.3.23). Catalysed by UDP-GlcNAc3NAcA epimerase: CLDAP_36180.

Further reactions
UDP-glucose => UDP-glucuronate. UDP-glucose + H2O + 2 NAD+ <=> UDP-glucuronate + 2 NADH + 2 H+ (R00286, EC 1.1.1.22). Catalysed by UDPglucose 6-dehydrogenase: CLDAP_35420.
D-Glucose 1-phosphate <=> UDP-glucose. UTP + D-Glucose 1-phosphate <=> Diphosphate + UDP-glucose (R00289, EC 2.7.7.9). Catalysed by UTP--glucose-1-phosphate uridylyltransferase: ugp (CLDAP_27530), CLDAP_34490.
N-Acetyl-alpha-D-glucosamine 1-phosphate => UDP-N-acetyl-alpha-D-glucosamine. UTP + N-Acetyl-alpha-D-glucosamine 1-phosphate <=> Diphosphate + UDP-N-acetyl-alpha-D-glucosamine (R00416, EC 2.7.7.23). Catalysed by bifunctional UDP-N-acetylglucosamine pyrophosphorylase / glucosamine-1-phosphate N-acetyltransferase: glmU (CLDAP_13210).

Other genes on the map
CLDAP_39770: putative nucleotide sugar epimerase/dehydratase [K01784; EC 5.1.3.2]
CLDAP_20300: putative nucleotide sugar epimerase/dehydratase [K01784; EC 5.1.3.2]
galE (CLDAP_06140): UDP-glucose 4-epimerase [K01784; EC 5.1.3.2]
CLDAP_39230: NAD-dependent epimerase/dehydratase family protein [K01784; EC 5.1.3.2]

Compounds on the reference map, across all species
UDP-glucose; UDP-N-acetyl-alpha-D-glucosamine; UDP-alpha-D-galactose; D-Fructose 6-phosphate; GDP-mannose; D-Glucose 1-phosphate; CMP-N-acetylneuraminate; UDP-glucuronate; UDP-N-acetyl-D-galactosamine; N-Acetylneuraminate; D-Mannose 6-phosphate; GDP-L-fucose; CDP-glucose; UDP-D-galacturonate; D-Mannose 1-phosphate; N-Acetyl-D-mannosamine; dTDP-4-dehydro-beta-L-rhamnose; dTDP-glucose; UDP-N-acetyl-D-mannosamine; CDP-4-dehydro-6-deoxy-D-glucose; GDP-4-dehydro-6-deoxy-D-mannose; CDP-abequose; UDP-L-iduronate; GDP-6-deoxy-D-talose; GDP-6-deoxy-D-mannose; dTDP-6-deoxy-beta-L-talose; dTDP-L-rhamnose; CDP-3,6-dideoxy-D-glucose; CDP-3,6-dideoxy-D-mannose; UDP-alpha-D-galactofuranose; dTDP-4-amino-4,6-dideoxy-D-glucose; CDP-4-dehydro-3,6-dideoxy-D-glucose; dTDP-4-amino-4,6-dideoxy-D-galactose; N-Acetyl-alpha-D-glucosamine 1-phosphate; UDP-N-acetyl-2-amino-2-deoxy-D-glucuronate; UDP-2-acetamido-4-dehydro-2,6-dideoxyglucose; UDP-2-acetamido-4-amino-2,4,6-trideoxy-alpha-D-glucose; dTDP-4-acetamido-4,6-dideoxy-D-glucose; UDP-N-acetyl-D-mannosaminouronate; dTDP-D-fucose; dTDP-4-oxo-6-deoxy-D-glucose; dTDP-3-oxo-6-deoxy-D-glucose; dTDP-3-amino-3,6-dideoxy-D-glucose; UDP-N-acetyl-D-galactosaminuronic acid; CDP-4-dehydro-3,6-dideoxy-D-glucose epimer; CDP-ascarylose; UDP-2,3-diacetamido-2,3-dideoxy-alpha-D-glucuronate; UDP-2,3-diacetamido-2,3-dideoxy-alpha-D-mannuronate; UDP-2-acetamido-2,6-dideoxy-beta-L-arabino-hexos-4-ulose; dTDP-3-amino-3,6-dideoxy-alpha-D-galactopyranose; dTDP-3-dehydro-6-deoxy-alpha-D-galactopyranose; UDP-4-amino-4,6-dideoxy-N-acetyl-beta-L-altrosamine; UDP-2,4-bis(acetamido)-2,4,6-trideoxy-beta-L-altropyranose; 2,4-Bis(acetamido)-2,4,6-trideoxy-beta-L-altropyranose; Pseudaminic acid; CMP-pseudaminic acid; dTDP-3-acetamido-3,6-dideoxy-alpha-D-galactopyranose; UDP-2-acetamido-3-amino-2,3-dideoxy-alpha-D-glucuronate; UDP-2-acetamido-2-deoxy-alpha-D-ribo-hex-3-uluronate; dTDP-4-acetamido-4,6-dideoxy-alpha-D-galactose; GDP-4-dehydro-3,6-dideoxy-alpha-D-mannose; GDP-beta-L-colitose; GDP-4-amino-4,6-dideoxy-alpha-D-mannose; GDP-4-acetamido-4,6-dideoxy-alpha-D-mannose; dTDP-alpha-D-fucofuranose; UDP-2-acetamido-2,6-dideoxy-beta-L-talose; UDP-2-acetamido-2,6-dideoxy-beta-L-lyxo-4-hexulose; UDP-N-acetyl-beta-L-fucosamine; UDP-2-acetamido-2-deoxy-alpha-D-galacturonamide; UDP-2,3-dideoxy-2-acetamido-3-acetamidino-alpha-D-mannuronic acid; UDP-2-acetamido-4-(D-alanylamino)-2,4,6-trideoxy-alpha-D-glucopyranose; UDP-2-acetamido-4-(D-alanylamino)-2,4,6-trideoxy-alpha-D-mannopyranose; 2-Acetamido-4-(D-alanylamino)-2,4,6-trideoxy-D-mannopyranose; 5-N-Acetyl-7-N-(D-alanyl)-legionaminic acid; CMP-5-N-acetyl-7-N-(D-alanyl)-legionaminic acid; UDP-2,4-diacetamido-2,4,6-trideoxy-beta-L-idose; UDP-2,4-diacetamido-2,4,6-trideoxy-beta-L-gulose; 2,4-Diacetamido-2,4,6-trideoxy-beta-L-gulose; 5,7-Diacetamido-3,5,7,9-tetradeoxy-L-glycero-D-galacto-non-2-ulosonic acid; CMP-5,7-diacetamido-3,5,7,9-tetradeoxy-L-glycero-D-galacto-non-2-ulosonic acid; dTDP-3-acetamido-3,6-dideoxy-alpha-D-glucose; UDP-2-acetamido-2,6-dideoxy-beta-L-mannose; UDP-2-acetamido-2,6-dideoxy-beta-L-glucose; UDP-2-acetamido-2,6-dideoxy-alpha-D-galactose; UDP-2-acetamido-2,6-dideoxy-alpha-D-glucose; UDP-2,6-dideoxy-2-acetamidino-beta-L-galactose; UDP-4-amino-4,6-dideoxy-N-acetyl-beta-L-idosamine; GDP-N-formyl-alpha-D-perosamine; UDP-2-acetamido-4-amino-2,4,6-trideoxy-D-galactose; UDP-2-acetamido-2-deoxy-L-altruronic acid

Name of this pathway: O-Antigen nucleotide sugar biosynthesis - Caldilinea aerophila
KEGG pathway cap00541
Class: Metabolism > Glycan biosynthesis and metabolism

The O-antigen is a repetitive glycan polymer with a repeat unit of two to six sugar residues, and comprises the outermost and immunogenic domain of the lipopolysaccharide (map00540). Most of the sugar residues are derived from nucleotide sugars and the genes for their biosynthesis seem to be well conserved among Gram-negative bacterial species. They include UDP-sugars synthesized from Glc-1P via UDP-Glc or from GlcNAc-1P via UDP-GlcNAc, GDP-sugars synthesized from Fru-6P via GDP-Man, and dTDP-sugars and CDP-sugars synthesized from Glc-1P via dTDP-Glc and CDP-Glc, respectively. CMP-sugars are also synthesized from UDP-GlcNAc. The O-antigen nucleotide sugar biosynthesis genes often form gene clusters with glycosyltransferase genes and other processing genes such as for translocation and polymerization.

Modules complete in this genome
dTDP-L-Rha biosynthesis, Glc-1P => dTDP-L-Rha (M00793)
GDP-D-Rha4N biosynthesis, Fru-6P => GDP-D-Rha4N (M01006)
GDP-D-Rha biosynthesis, GDP-Man => GDP-D-Rha (M01018)

Related pathways
Amino sugar and nucleotide sugar metabolism
